Organism: Candidatus Roseilinea, genome GCA_025998955.1 (Chloroflexota); 1 of 7 orthologous groups of one pathway present.

- DotG, Type IVB secretion/DNA transfer system protein DotG/IcmE, contains pentapeptide repeats (COG1357): KatS3mg053_0561 (BCX02623.1, 275 aa)
Not found in this genome: DotC (COG6034), DotD (COG6035), DotE (COG6036), DotF (COG6037), DotH (COG6038), DotN (COG6039)

Pathway or system: Type IVB secretion/DNA transfer system.
